Gut microbiome atlas model msp_0531: Taurine and hypotaurine metabolism
Organism: unclassified Muribaculaceae (metagenomic species pangenome msp_0531)
4 reactions.
The model file names no subsystems; reactions are grouped by the subsystem or pathway that their identifiers have in BiGG, VMH, KEGG or MetaCyc, so a group may be only a fragment of its pathway.

- Phosphate + Acetyl-CoA + H+ <=> CoA + Acetylphosphate in the cytosol. Acetyl-CoA:orthophosphate acetyltransferase (EC 2.3.1.8), no gene assigned.
- ADP + Acetylphosphate => ATP + Acetate + H+ in the cytosol. ATP:acetate phosphotransferase (EC 2.7.2.1, 2.7.2.15), no gene assigned.
- H+ + L-Cysteate => CO2 + Taurine in the cytosol. 3-Sulfoalanine carboxy-lyase (EC 4.1.1.15, 4.1.1.29), no gene assigned.
- H+ + 3-Sulfinoalanine => CO2 + Hypotaurine in the cytosol. 3-Sulfino-L-alanine carboxy-lyase (EC 4.1.1.15, 4.1.1.29), no gene assigned.